Organism: Haloarcula salinisoli. Proteins placed by automatic annotation (unreviewed entries).

Sub-pathway: UMP from uracil
Step 1 of 1: uracil phosphoribosyltransferase (EC 2.4.2.9). Genes: upp (EGD98_10005, A0A8J8CCW4)
  UMP + diphosphate = 5-phospho-alpha-D-ribose 1-diphosphate + uracil [RHEA:13017]

Pathway: UMP biosynthesis via salvage pathway (pyrimidine metabolism) in Haloarcula salinisoli.
